CTP biosynthesis via de novo pathway in Pedobacter cryotolerans

Class: Pyrimidine metabolism. Proteins placed by automatic annotation (unreviewed entries).

Sub-pathway: UDP from UMP (UMPK route)
Step 1 of 1: UMP kinase (EC 2.7.4.22). Genes: pyrH (FA045_01280, A0A4U1CEF7)
  UMP + ATP = UDP + ADP [RHEA:24400]

Sub-pathway: CTP from UDP
Step 2 of 2: CTP synthase (glutamine hydrolyzing) (EC 6.3.4.2). Genes: pyrG (FA045_13530, A0A4U1C4V6)
  UTP + L-glutamine + ATP + H2O = CTP + L-glutamate + ADP + phosphate + 2 H(+) [RHEA:26426]
  L-glutamine + H2O = L-glutamate + NH4(+) [RHEA:15889]
  UTP + NH4(+) + ATP = CTP + ADP + phosphate + 2 H(+) [RHEA:16597]
